Organism: Digitaria exilis
Source: MapMan bin assignment (PLAZA 5.0)

Genes assigned to this bin (8):
Dexi1A01G0010370, Dexi1A01G0030260, Dexi5B01G0027860, Dexi5A01G0027660, Dexi4A01G0014940, Dexi1B01G0009770, DexiUA01G0024240, Dexi1B01G0029150

MapMan bin: Nutrient uptake > nitrogen assimilation > aspartate aminotransferase
Identifier: 25.1.6
Parent bin: Nutrient uptake > nitrogen assimilation
